Acetyl-CoA biosynthesis in Actinobacillus ureae ATCC 25976

Class: Metabolic intermediate biosynthesis. Proteins placed by automatic annotation (unreviewed entries).

Sub-pathway: acetyl-CoA from acetate
Step 1 of 2: acetate kinase (EC 2.7.2.1). Genes: ackA (HMPREF0027_1202, E8KH85)
  acetate + ATP = acetyl phosphate + ADP [RHEA:11352]
Step 2 of 2: phosphate acetyltransferase (EC 2.3.1.8). Genes: pta (HMPREF0027_1203, E8KH86)
  acetyl-CoA + phosphate = acetyl phosphate + CoA [RHEA:19521]
